NAD(+) biosynthesis in Helicoverpa armigera

Class: Cofactor biosynthesis. Proteins placed by automatic annotation (unreviewed entries).

Sub-pathway: nicotinate D-ribonucleotide from nicotinate
Step 1 of 1: nicotinate phosphoribosyltransferase (EC 6.3.4.21). Genes: HaOG206594 (B5X24_HaOG206594, A0A2W1BJF8)
  5-phospho-alpha-D-ribose 1-diphosphate + nicotinate + ATP + H2O = nicotinate beta-D-ribonucleotide + ADP + phosphate + diphosphate [RHEA:36163]

Sub-pathway: deamido-NAD(+) from nicotinate D-ribonucleotide
Step 1 of 1: nicotinate-nucleotide adenylyltransferase (EC 2.7.7.18); nicotinamide-nucleotide adenylyltransferase (EC 2.7.7.1). Genes: HaOG211218 (B5X24_HaOG211218, A0A2W1BFB0)
  nicotinate beta-D-ribonucleotide + ATP + H(+) = deamido-NAD(+) + diphosphate [RHEA:22860]
  beta-nicotinamide D-ribonucleotide + ATP + H(+) = diphosphate + NAD(+) [RHEA:21360]

Sub-pathway: quinolinate from L-kynurenine
Step 2 of 3: kynureninase (EC 3.7.1.3). Genes: HaOG210330 (B5X24_HaOG210330, A0A2W1BIA0)
  3-hydroxy-L-kynurenine + H2O = 3-hydroxyanthranilate + L-alanine + H(+) [RHEA:25143]
  L-kynurenine + H2O = anthranilate + L-alanine + H(+) [RHEA:16813]
